Organism: Variovorax gossypii. Proteins placed by automatic annotation (unreviewed entries).

Sub-pathway: chorismate from D-erythrose 4-phosphate and phosphoenolpyruvate
Step 1 of 7: 3-deoxy-7-phosphoheptulonate synthase (EC 2.5.1.54). Genes: EJP69_09410 (A0A3S0HEQ5)
  D-erythrose 4-phosphate + phosphoenolpyruvate + H2O = 7-phospho-2-dehydro-3-deoxy-D-arabino-heptonate + phosphate [RHEA:14717]
Step 2 of 7: 3-dehydroquinate synthase (EC 4.2.3.4). Genes: aroB (EJP69_10995, A0A431TMJ0)
  7-phospho-2-dehydro-3-deoxy-D-arabino-heptonate = 3-dehydroquinate + phosphate [RHEA:21968]
Step 3 of 7: 3-dehydroquinate dehydratase (EC 4.2.1.10). Genes: aroQ (EJP69_08970, A0A3S0J0P6), aroQ (EJP69_23725, A0A3S0J5D6), aroQ (EJP69_18800, A0A3S0JU39), aroQ (EJP69_19090, A0A3S0Q8I3)
  3-dehydroquinate = 3-dehydroshikimate + H2O [RHEA:21096]
Step 4 of 7: shikimate dehydrogenase (NADP(+)) (EC 1.1.1.25). Genes: aroE (EJP69_18805, A0A3S0IC79), aroE (EJP69_09365, A0A3S0J8K7)
  shikimate + NADP(+) = 3-dehydroshikimate + NADPH + H(+) [RHEA:17737]
Step 5 of 7: shikimate kinase (EC 2.7.1.71). Genes: aroK (EJP69_10990, A0A3S0GWK2), aroK (EJP69_22250, A0A431TG85)
  shikimate + ATP = 3-phosphoshikimate + ADP + H(+) [RHEA:13121]
Step 6 of 7: 3-phosphoshikimate 1-carboxyvinyltransferase (EC 2.5.1.19). Genes: cmk (EJP69_14075, A0A3S0GYU7)
  3-phosphoshikimate + phosphoenolpyruvate = 5-O-(1-carboxyvinyl)-3-phosphoshikimate + phosphate [RHEA:21256]

Pathway: chorismate biosynthesis (metabolic intermediate biosynthesis) in Variovorax gossypii.
